A KEGG organism pathway
Organism: Spirosoma linguale (Prokaryotes > Bacteria > Bacteroidota > Spirosoma)
The steps and any description are KEGG's general ones. This genome's genes are matched to them by orthology.

[Reaction sequence 1]
(1) L-Aspartate => 4-Phospho-L-aspartate. ATP + L-Aspartate <=> ADP + 4-Phospho-L-aspartate (R00480, EC 2.7.2.4). Catalysed by aspartate kinase: Slin_5565, Slin_5632; bifunctional aspartokinase / homoserine dehydrogenase 1: Slin_4514.
(2) 4-Phospho-L-aspartate => L-Aspartate 4-semialdehyde. L-Aspartate 4-semialdehyde + Orthophosphate + NADP+ <=> 4-Phospho-L-aspartate + NADPH + H+ (R02291, EC 1.2.1.11). Catalysed by aspartate-semialdehyde dehydrogenase: Slin_5364.
(3) L-Aspartate 4-semialdehyde => (2S,4S)-4-Hydroxy-2,3,4,5-tetrahydrodipicolinate. L-Aspartate 4-semialdehyde + Pyruvate <=> (2S,4S)-4-Hydroxy-2,3,4,5-tetrahydrodipicolinate + H2O (R10147, EC 4.3.3.7). Catalysed by 4-hydroxy-tetrahydrodipicolinate synthase: Slin_2538, Slin_6589.
(4) (2S,4S)-4-Hydroxy-2,3,4,5-tetrahydrodipicolinate => 2,3,4,5-Tetrahydrodipicolinate. 2,3,4,5-Tetrahydrodipicolinate + NAD+ + H2O <=> (2S,4S)-4-Hydroxy-2,3,4,5-tetrahydrodipicolinate + NADH + H+ (R04198, EC 1.17.1.8). Catalysed by 4-hydroxy-tetrahydrodipicolinate reductase: Slin_0244. Alternatively: 2,3,4,5-Tetrahydrodipicolinate + NADP+ + H2O <=> (2S,4S)-4-Hydroxy-2,3,4,5-tetrahydrodipicolinate + NADPH + H+ (R04199, EC 1.17.1.8). Catalysed by 4-hydroxy-tetrahydrodipicolinate reductase: Slin_0244.
(5) 2,3,4,5-Tetrahydrodipicolinate <=> LL-2,6-Diaminoheptanedioate. LL-2,6-Diaminoheptanedioate + 2-Oxoglutarate <=> 2,3,4,5-Tetrahydrodipicolinate + L-Glutamate + H2O (R07613, EC 2.6.1.83). Catalysed by LL-diaminopimelate aminotransferase: Slin_6544.
(6) LL-2,6-Diaminoheptanedioate <=> meso-2,6-Diaminoheptanedioate (R02735, EC 5.1.1.7). Catalysed by diaminopimelate epimerase: Slin_1455.
(7) meso-2,6-Diaminoheptanedioate => L-Lysine. meso-2,6-Diaminoheptanedioate <=> L-Lysine + CO2 (R00451, EC 4.1.1.20). Catalysed by diaminopimelate decarboxylase: Slin_0227.

[Reaction sequence 2 (genes listed for only part of it)]
(1) L-Aspartate => 4-Phospho-L-aspartate. Reaction R00480 (Slin_5565, Slin_5632, Slin_4514), as in step 1 of reaction sequence 1.
(2) 4-Phospho-L-aspartate => L-Aspartate 4-semialdehyde. Reaction R02291 (Slin_5364), as in step 2 of reaction sequence 1.
(3) L-Aspartate 4-semialdehyde => (2S,4S)-4-Hydroxy-2,3,4,5-tetrahydrodipicolinate. Reaction R10147 (Slin_2538, Slin_6589), as in step 3 of reaction sequence 1.
(4) (2S,4S)-4-Hydroxy-2,3,4,5-tetrahydrodipicolinate => 2,3,4,5-Tetrahydrodipicolinate. Reaction R04198 (Slin_0244), as in step 4 of reaction sequence 1. Alternatively: Reaction R04199 (Slin_0244), as in step 4 of reaction sequence 1.
(5) 2,3,4,5-Tetrahydrodipicolinate => N-Succinyl-2-L-amino-6-oxoheptanedioate. Succinyl-CoA + 2,3,4,5-Tetrahydrodipicolinate + H2O <=> CoA + N-Succinyl-2-L-amino-6-oxoheptanedioate (R04365, EC 2.3.1.117). Catalysed by 2,3,4,5-tetrahydropyridine-2,6-dicarboxylate N-succinyltransferase: Slin_1999.
(6) N-Succinyl-2-L-amino-6-oxoheptanedioate <=> N-Succinyl-LL-2,6-diaminoheptanedioate. N-Succinyl-LL-2,6-diaminoheptanedioate + 2-Oxoglutarate <=> N-Succinyl-2-L-amino-6-oxoheptanedioate + L-Glutamate (R04475, EC 2.6.1.17). Catalysed by acetylornithine/N-succinyldiaminopimelate aminotransferase: Slin_1153.
(7) N-Succinyl-LL-2,6-diaminoheptanedioate => LL-2,6-Diaminoheptanedioate. Reaction R02734. No gene is listed for this step.
(8) LL-2,6-Diaminoheptanedioate <=> meso-2,6-Diaminoheptanedioate. Reaction R02735 (Slin_1455), as in step 6 of reaction sequence 1.
(9) meso-2,6-Diaminoheptanedioate => L-Lysine. Reaction R00451 (Slin_0227), as in step 7 of reaction sequence 1.

[Further reactions]
* meso-2,6-Diaminoheptanedioate => UDP-N-acetylmuramoyl-L-alanyl-gamma-D-glutamyl-meso-2,6-diaminopimelate. ATP + UDP-N-acetylmuramoyl-L-alanyl-D-glutamate + meso-2,6-Diaminoheptanedioate <=> ADP + Orthophosphate + UDP-N-acetylmuramoyl-L-alanyl-gamma-D-glutamyl-meso-2,6-diaminopimelate (R02788, EC 6.3.2.13). Catalysed by UDP-N-acetylmuramoyl-L-alanyl-D-glutamate--2,6-diaminopimelate ligase: Slin_4739.
* UDP-N-acetylmuramoyl-L-alanyl-gamma-D-glutamyl-meso-2,6-diaminopimelate => UDP-N-acetylmuramoyl-L-alanyl-D-glutamyl-6-carboxy-L-lysyl-D-alanyl-D-alanine. ATP + UDP-N-acetylmuramoyl-L-alanyl-gamma-D-glutamyl-meso-2,6-diaminopimelate + D-Alanyl-D-alanine <=> ADP + Orthophosphate + UDP-N-acetylmuramoyl-L-alanyl-D-glutamyl-6-carboxy-L-lysyl-D-alanyl-D-alanine (R04617, EC 6.3.2.10). Catalysed by Alr-MurF fusion protein: Slin_2266; UDP-N-acetylmuramoyl-tripeptide--D-alanyl-D-alanine ligase: Slin_4334.
* L-Homoserine <=> L-Aspartate 4-semialdehyde. L-Homoserine + NAD+ <=> L-Aspartate 4-semialdehyde + NADH + H+ (R01773, EC 1.1.1.3). Catalysed by bifunctional aspartokinase / homoserine dehydrogenase 1: Slin_4514.
* L-Homoserine <=> L-Aspartate 4-semialdehyde. L-Homoserine + NADP+ <=> L-Aspartate 4-semialdehyde + NADPH + H+ (R01775, EC 1.1.1.3). Catalysed by bifunctional aspartokinase / homoserine dehydrogenase 1: Slin_4514.

The pathway described above: Lysine biosynthesis - Spirosoma linguale
KEGG pathway sli00300
Class: Metabolism > Amino acid metabolism

[Modules complete in this genome]
* Lysine biosynthesis, DAP aminotransferase pathway, aspartate => lysine (M00527)
